Fatty acid biosynthesis in Monodon monoceros

Class: Lipid metabolism. Proteins placed by automatic annotation (unreviewed entries).

Member: 3-hydroxyacyl-[acyl-carrier-protein] dehydratase (EC 4.2.1.59); 3-oxoacyl-[acyl-carrier-protein] reductase (EC 1.1.1.100); beta-ketoacyl-[acyl-carrier-protein] synthase I (EC 2.3.1.41); [acyl-carrier-protein] S-malonyltransferase (EC 2.3.1.39); enoyl-[acyl-carrier-protein] reductase (NADPH, Re-specific) (EC 1.3.1.39); enoyl-[acyl-carrier-protein] reductase (EC 1.3.1.104); oleoyl-[acyl-carrier-protein] hydrolase (EC 3.1.2.14); [acyl-carrier-protein] S-acetyltransferase (EC 2.3.1.38). Genes: FASN (A0A8C6C7I9)
  a (3R)-hydroxyacyl-[ACP] = a (2E)-enoyl-[ACP] + H2O [RHEA:13097]
  (3R)-hydroxydecanoyl-[ACP] = (2E)-decenoyl-[ACP] + H2O [RHEA:41860]
  a (3R)-hydroxyacyl-[ACP] + NADP(+) = a 3-oxoacyl-[ACP] + NADPH + H(+) [RHEA:17397]
  a fatty acyl-[ACP] + malonyl-[ACP] + H(+) = a 3-oxoacyl-[ACP] + holo-[ACP] + CO2 [RHEA:22836]
  holo-[ACP] + malonyl-CoA = malonyl-[ACP] + CoA [RHEA:41792]
  hexanoyl-[ACP] + malonyl-[ACP] + H(+) = 3-oxooctanoyl-[ACP] + holo-[ACP] + CO2 [RHEA:41836]
  decanoyl-[ACP] + malonyl-[ACP] + H(+) = 3-oxododecanoyl-[ACP] + holo-[ACP] + CO2 [RHEA:41868]
  dodecanoyl-[ACP] + malonyl-[ACP] + H(+) = 3-oxotetradecanoyl-[ACP] + holo-[ACP] + CO2 [RHEA:41884]
  octanoyl-[ACP] + malonyl-[ACP] + H(+) = 3-oxodecanoyl-[ACP] + holo-[ACP] + CO2 [RHEA:41852]
  tetradecanoyl-[ACP] + malonyl-[ACP] + H(+) = 3-oxohexadecanoyl-[ACP] + holo-[ACP] + CO2 [RHEA:41900]
  butanoyl-[ACP] + malonyl-[ACP] + H(+) = 3-oxohexanoyl-[ACP] + holo-[ACP] + CO2 [RHEA:41820]
  a 2,3-saturated acyl-[ACP] + NADP(+) = a (2E)-enoyl-[ACP] + NADPH + H(+) [RHEA:22564]
  (3R)-hydroxyhexadecanoyl-[ACP] = (2E)-hexadecenoyl-[ACP] + H2O [RHEA:41908]
  3-oxooctanoyl-[ACP] + NADPH + H(+) = (3R)-hydroxyoctanoyl-[ACP] + NADP(+) [RHEA:41840]
  (3R)-hydroxybutanoyl-[ACP] = (2E)-butenoyl-[ACP] + H2O [RHEA:41808]
  3-oxohexanoyl-[ACP] + NADPH + H(+) = (3R)-hydroxyhexanoyl-[ACP] + NADP(+) [RHEA:41824]
  hexadecanoyl-[ACP] + malonyl-[ACP] + H(+) = 3-oxooctadecanoyl-[ACP] + holo-[ACP] + CO2 [RHEA:41916]
  (3R)-hydroxytetradecanoyl-[ACP] = (2E)-tetradecenoyl-[ACP] + H2O [RHEA:41892]
  3-oxohexadecanoyl-[ACP] + NADPH + H(+) = (3R)-hydroxyhexadecanoyl-[ACP] + NADP(+) [RHEA:41904]
  3-oxobutanoyl-[ACP] + NADPH + H(+) = (3R)-hydroxybutanoyl-[ACP] + NADP(+) [RHEA:41804]
  (3R)-hydroxyoctanoyl-[ACP] = (2E)-octenoyl-[ACP] + H2O [RHEA:41844]
  (2E)-butenoyl-[ACP] + NADPH + H(+) = butanoyl-[ACP] + NADP(+) [RHEA:41812]
  (3R)-hydroxydodecanoyl-[ACP] = (2E)-dodecenoyl-[ACP] + H2O [RHEA:41876]
  (3R)-hydroxyhexanoyl-[ACP] = (2E)-hexenoyl-[ACP] + H2O [RHEA:41828]
  3-oxodecanoyl-[ACP] + NADPH + H(+) = (3R)-hydroxydecanoyl-[ACP] + NADP(+) [RHEA:41856]
  hexadecanoyl-[ACP] + H2O = hexadecanoate + holo-[ACP] + H(+) [RHEA:41932]
  3-oxooctadecanoyl-[ACP] + NADPH + H(+) = (3R)-hydroxyoctadecanoyl-[ACP] + NADP(+) [RHEA:41920]
  holo-[ACP] + acetyl-CoA = acetyl-[ACP] + CoA [RHEA:41788]
  (2E)-decenoyl-[ACP] + NADPH + H(+) = decanoyl-[ACP] + NADP(+) [RHEA:41864]
  (2E)-dodecenoyl-[ACP] + NADPH + H(+) = dodecanoyl-[ACP] + NADP(+) [RHEA:41880]
  3-oxododecanoyl-[ACP] + NADPH + H(+) = (3R)-hydroxydodecanoyl-[ACP] + NADP(+) [RHEA:41872]
  (2E)-tetradecenoyl-[ACP] + NADPH + H(+) = tetradecanoyl-[ACP] + NADP(+) [RHEA:41896]
  tetradecanoyl-[ACP] + H2O = tetradecanoate + holo-[ACP] + H(+) [RHEA:30123]
  acetyl-[ACP] + malonyl-[ACP] + H(+) = 3-oxobutanoyl-[ACP] + holo-[ACP] + CO2 [RHEA:41800]
  3-oxotetradecanoyl-[ACP] + NADPH + H(+) = (3R)-hydroxytetradecanoyl-[ACP] + NADP(+) [RHEA:41888]
  (2E)-octenoyl-[ACP] + NADPH + H(+) = octanoyl-[ACP] + NADP(+) [RHEA:41848]
  (3R)-hydroxyoctadecanoyl-[ACP] = (2E)-octadecenoyl-[ACP] + H2O [RHEA:41924]
  (2E)-octadecenoyl-[ACP] + NADPH + H(+) = octadecanoyl-[ACP] + NADP(+) [RHEA:41928]
  (2E)-hexenoyl-[ACP] + NADPH + H(+) = hexanoyl-[ACP] + NADP(+) [RHEA:41832]
  (2E)-hexadecenoyl-[ACP] + NADPH + H(+) = hexadecanoyl-[ACP] + NADP(+) [RHEA:41912]
Member: very-long-chain 3-oxoacyl-CoA synthase (EC 2.3.1.199). Genes: ELOVL4 (A0A4U1F5D6), ELOVL7 (A0A8C6AN79), ELOVL1 (A0A8C6B4V1)
  a very-long-chain acyl-CoA + malonyl-CoA + H(+) = a very-long-chain 3-oxoacyl-CoA + CO2 + CoA [RHEA:32727]
Member: very-long-chain 3-oxoacyl-CoA synthase (EC 2.3.1.199). Genes: ELOVL6 (A0A8C6BCH5)
  a very-long-chain acyl-CoA + malonyl-CoA + H(+) = a very-long-chain 3-oxoacyl-CoA + CO2 + CoA [RHEA:32727]
  hexadecanoyl-CoA + malonyl-CoA + H(+) = 3-oxooctadecanoyl-CoA + CO2 + CoA [RHEA:35315]
  (9Z,12Z,15Z)-octadecatrienoyl-CoA + malonyl-CoA + H(+) = (11Z,14Z,17Z)-3-oxoeicosatrienoyl-CoA + CO2 + CoA [RHEA:36523]
  (9Z)-octadecenoyl-CoA + malonyl-CoA + H(+) = 3-oxo-(11Z)-eicosenoyl-CoA + CO2 + CoA [RHEA:36511]
  (9Z,12Z)-octadecadienoyl-CoA + malonyl-CoA + H(+) = (11Z,14Z)-3-oxoicosa-11,14-dienoyl-CoA + CO2 + CoA [RHEA:36503]
  (9Z)-hexadecenoyl-CoA + malonyl-CoA + H(+) = 3-oxo-(11Z)-octadecenoyl-CoA + CO2 + CoA [RHEA:39675]
  dodecanoyl-CoA + malonyl-CoA + H(+) = 3-oxotetradecanoyl-CoA + CO2 + CoA [RHEA:60140]
  tetradecanoyl-CoA + malonyl-CoA + H(+) = 3-oxohexadecanoyl-CoA + CO2 + CoA [RHEA:39167]
Member: very-long-chain (3R)-3-hydroxyacyl-CoA dehydratase (EC 4.2.1.134). Genes: HACD2 (A0A8C6AY56), HACD3 (A0A8C6B0Z0), HACD1 (A0A8C6BM90), HACD4 (A0A8C6BXZ8)
  a very-long-chain (3R)-3-hydroxyacyl-CoA = a very-long-chain (2E)-enoyl-CoA + H2O [RHEA:45812]
  (3R)-hydroxyhexadecanoyl-CoA = (2E)-hexadecenoyl-CoA + H2O [RHEA:39159]
